Benzoate degradation in Pelotomaculum thermopropionicum (strain DSM 13744 / JCM 10971 / SI)
Subsystem of Path2Models BMID000000141102, a genome-scale metabolic model of Pelotomaculum thermopropionicum (strain DSM 13744 / JCM 10971 / SI). It holds 6 reactions and 7 genes.
The model assigns no subsystems; reactions are grouped by the KEGG pathway of their KEGG reaction, so a group may be only a fragment of its pathway. Arrows are two-way because the pipeline did not curate directions.

1. Acetyl-CoA:acetyl-CoA C-acetyltransferase, EC 2.3.1.16, 2.3.1.9
   CoA + acetoacetyl-CoA(4-) <-> 2 acetyl-CoA(4-)  (intracellular)
   Genes: PTH_0270
   KEGG R00238

2. acetaldehyde:NAD+ oxidoreductase (CoA-acetylating), EC 1.2.1.10
   H(+) + NADH(2-) + acetyl-CoA(4-) <-> CoA + acetaldehyde + NAD(+)  (intracellular)
   Genes: PTH_0482 or PTH_1584
   KEGG R00228

3. 4-hydroxy-2-oxopentanoate pyruvate-lyase (acetaldehyde-forming), EC 4.1.3.39
   pyruvate + acetaldehyde <-> 4-hydroxy-2-oxopentanoate  (intracellular)
   Genes: PTH_0483
   KEGG R00750

4. (S)-3-Hydroxybutanoyl-CoA:NADP+ oxidoreductase, EC 1.1.1.157, 1.1.1.35
   H(+) + acetoacetyl-CoA(4-) + NADPH <-> (S)-3-hydroxybutanoyl-CoA(4-) + NADP(+)  (intracellular)
   Genes: PTH_0272
   KEGG R01976

5. (S)-3-Hydroxybutanoyl-CoA hydro-lyase, EC 4.2.1.-, 4.2.1.116, 4.2.1.17, 4.2.1.55
   H2O + crotonoyl-CoA(4-) <-> (S)-3-hydroxybutanoyl-CoA(4-)  (intracellular)
   Genes: PTH_0515
   KEGG R03026

6. R03966, EC 5.3.2.-, 5.3.2.6
   (3E)-2-oxohex-3-enedioate <-> (3E)-2-oxohex-3-enedioate  (intracellular)
   Genes: PTH_1705
   KEGG R03966